Clusters of the STRING functional association network
Organism: Aeromonas hydrophila subsp. hydrophila ATCC 7966

Phospholipid transport: mlaF, mlaE, mlaD, ttg2D, AHA_RS19875
Mixed, incl. Pseudouridine synthase, RluC/RluD, and GTP binding domain: engB, rlmB, rluA, obg, trmU, mnmC, rluC, AHA_RS13515, rsfS, rlmH, yjgA, rluD, gidB, gidA, trmE
Phosphatidylglycerol metabolic process, and Phosphatidylserine decarboxylase: pssA, AHA_RS01815, clsA, AHA_RS13455, AHA_RS13555, pgsA, AHA_RS16820, psd, AHA_RS17505, AHA_RS17510, AHA_RS17515, AHA_RS20630
Phosphatidylglycerol metabolic process: AHA_RS01815, clsA, AHA_RS13455, AHA_RS13555, pgsA, AHA_RS16820
Mixed, incl. Phosphatidylserine decarboxylase, and Phospholipase D. Active site motifs.: pssA, psd, AHA_RS17505, AHA_RS17510, AHA_RS17515, AHA_RS20630
Negative regulation of translation, and Alpha/beta knot methyltransferases: engB, rlmB, rluC, rsfS, rlmH
Mixed, incl. Ubiquinone and other terpenoid-quinone biosynthesis, and AMP-binding, conserved site: AHA_RS02565, AHA_RS02570, AHA_0525, AHA_0526, menE, menC, menB, menH, menD, menF, menA, AHA_RS02670, AHA_RS03640, AHA_RS04295, AHA_RS06610, AHA_RS09555, amoD, fadD, AHA_RS11465, AHA_RS11470, AHA_RS11475, AHA_RS11480, AHA_RS11485, AHA_RS11490, AHA_RS11495, AHA_RS11500, AHA_RS11505, AHA_RS11955, amoG, amoA, amoF, amoB, EntE, amoC, AHA_RS13370, AHA_RS13715, AHA_RS13720, dgkA, AHA_RS15440, AHA_RS16590, AHA_RS16595, AHA_RS16600, AHA_RS19950, AHA_RS19960
Mixed, incl. Glycerolipid metabolism, and AMP-binding, conserved site: AHA_RS02565, AHA_RS02570, AHA_RS03640, AHA_RS04295, AHA_RS09555, fadD, AHA_RS11465, AHA_RS11470, AHA_RS11475, AHA_RS11480, AHA_RS11485, AHA_RS11490, AHA_RS11495, AHA_RS11500, AHA_RS11505, AHA_RS11955, AHA_RS13715, AHA_RS13720, dgkA, AHA_RS15440, AHA_RS19950, AHA_RS19960
Mixed, incl. Biological process involved in interspecies interaction between organisms, and Peptidase M28: AHA_RS04295, AHA_RS11465, AHA_RS11470, AHA_RS11480, AHA_RS11485, AHA_RS11490, AHA_RS11495, AHA_RS11500, AHA_RS11955, AHA_RS13715, AHA_RS13720, AHA_RS15440, AHA_RS19950, AHA_RS19960
Mixed, incl. Cell-cell adhesion, and Bacterial transcriptional repressor: AHA_RS11465, AHA_RS11470, AHA_RS11480, AHA_RS11485, AHA_RS11490, AHA_RS11495
Mixed, incl. Peptidase M28, and Peptidase M4/M1, CTD superfamily: AHA_RS04295, AHA_RS13715, AHA_RS13720, AHA_RS15440, AHA_RS19950, AHA_RS19960
Lipase activity, and Phosphatidic acid metabolic process: AHA_RS02565, AHA_RS02570, AHA_RS11475, AHA_RS11505, dgkA
Mixed, incl. Ubiquinone and other terpenoid-quinone biosynthesis, and Siderophore metabolic process: AHA_0525, AHA_0526, menE, menC, menB, menH, menD, menF, menA, AHA_RS02670, AHA_RS06610, amoD, amoG, amoA, amoF, amoB, EntE, amoC, AHA_RS13370, AHA_RS16590, AHA_RS16595, AHA_RS16600
Menaquinone biosynthesis, and Phenylacetic acid degradation-related domain: AHA_0525, AHA_0526, menE, menC, menB, menH, menD, menF, menA, AHA_RS02670, AHA_RS13370
Menaquinone biosynthesis: menE, menC, menB, menH, menD, menF
Mixed, incl. Biosynthesis of siderophore group nonribosomal peptides, and Condensation domain: AHA_RS06610, amoD, amoG, amoA, amoF, amoB, EntE, amoC, AHA_RS16590, AHA_RS16595, AHA_RS16600
Biosynthesis of siderophore group nonribosomal peptides: amoA, amoF, amoB, EntE, amoC
Mixed, incl. Hydrolase activity, hydrolyzing O-glycosyl compounds, and Outer membrane: AHA_0176, AHA_RS00885, AHA_RS01030, AHA_RS01035, AHA_RS01040, AHA_RS01045, AHA_RS01805, AHA_RS01810, AHA_RS02055, AHA_RS02530, AHA_RS02805, gbpA, AHA_RS03215, AHA_RS04665, AHA_RS04915, AHA_RS04920, AHA_RS04925, AHA_RS05375, befA, AHA_RS07690, AHA_RS07940, AHA_RS07945, AHA_RS09030, AHA_RS09390, AHA_RS09960, AHA_RS11940, AHA_RS12375, AHA_RS12380, AHA_RS12440, AHA_RS13695, AHA_RS13700, soxR, AHA_RS13750, AHA_RS13925, AHA_RS13975, AHA_RS13980, AHA_RS13985, AHA_RS14845, AHA_RS15165, AHA_RS15680, AHA_RS15685, AHA_RS15690, AHA_RS15755, AHA_RS15760, ygjK, AHA_RS16040, AHA_RS16425, AHA_RS17400, AHA_RS17575
Mixed, incl. Hydrolase activity, hydrolyzing O-glycosyl compounds, and Glycine zipper 2TM domain: AHA_RS01030, AHA_RS01035, AHA_RS01040, AHA_RS01045, AHA_RS02055, AHA_RS02805, gbpA, AHA_RS03215, AHA_RS04665, AHA_RS04915, AHA_RS04920, AHA_RS04925, AHA_RS05375, befA, AHA_RS07690, AHA_RS07940, AHA_RS07945, AHA_RS09030, AHA_RS09390, AHA_RS09960, AHA_RS11940, AHA_RS12440, AHA_RS13695, AHA_RS13700, soxR, AHA_RS13925, AHA_RS13975, AHA_RS13980, AHA_RS13985, AHA_RS14845, AHA_RS15680, AHA_RS15685, AHA_RS15690, AHA_RS15755, AHA_RS15760, ygjK, AHA_RS16040, AHA_RS16425, AHA_RS17400, AHA_RS17575
Mixed, incl. Hydrolase activity, hydrolyzing O-glycosyl compounds, and Glycine zipper 2TM domain: AHA_RS02055, AHA_RS02805, gbpA, AHA_RS03215, AHA_RS04665, AHA_RS04915, AHA_RS04920, AHA_RS04925, AHA_RS05375, befA, AHA_RS07690, AHA_RS07940, AHA_RS07945, AHA_RS09030, AHA_RS09390, AHA_RS09960, AHA_RS11940, AHA_RS12440, AHA_RS13695, AHA_RS13700, soxR, AHA_RS13975, AHA_RS13980, AHA_RS13985, AHA_RS14845, AHA_RS15680, AHA_RS15685, AHA_RS15690, AHA_RS15755, AHA_RS15760, ygjK, AHA_RS16040, AHA_RS16425, AHA_RS17400, AHA_RS17575
Mostly uncharacterized, incl. Glycine zipper 2TM domain, and Multiheme cytochrome superfamily: AHA_RS02055, AHA_RS02805, AHA_RS03215, AHA_RS04665, AHA_RS05375, befA, AHA_RS07940, AHA_RS07945, AHA_RS09030, AHA_RS09390, AHA_RS09960, AHA_RS12440, AHA_RS13975, AHA_RS13980, AHA_RS13985, AHA_RS14845, AHA_RS15755, AHA_RS15760, ygjK, AHA_RS16040, AHA_RS16425, AHA_RS17575
Mixed, incl. Glycine zipper 2TM domain, and Multiheme cytochrome superfamily: AHA_RS02055, AHA_RS02805, AHA_RS03215, AHA_RS04665, AHA_RS05375, befA, AHA_RS09030, AHA_RS09390, AHA_RS09960, AHA_RS12440, AHA_RS13975, AHA_RS13980, AHA_RS13985, AHA_RS14845, AHA_RS16040, AHA_RS16425, AHA_RS17575
Bacterial Ig-like domain 13, and Multiheme cytochrome superfamily: AHA_RS02055, AHA_RS12440, AHA_RS13975, AHA_RS13980, AHA_RS13985
Mixed, incl. Glycine zipper 2TM domain, and Cyclic nucleotide-monophosphate binding domain: AHA_RS02805, AHA_RS03215, AHA_RS04665, AHA_RS09390, AHA_RS09960, AHA_RS16040, AHA_RS16425, AHA_RS17575
Mixed, incl. Chitin-binding domain type 3, and Beta-hexosaminidase: gbpA, AHA_RS04915, AHA_RS04920, AHA_RS04925, AHA_RS07690, AHA_RS11940, AHA_RS13695, AHA_RS13700, soxR, AHA_RS15680, AHA_RS15685, AHA_RS15690, AHA_RS17400
Glyco_18, and Beta-hexosaminidase: AHA_RS04915, AHA_RS07690, AHA_RS15680, AHA_RS15685, AHA_RS15690, AHA_RS17400
Mixed, incl. rRNA (guanine-N7)-methylation, and Ferrous iron transport protein B: trmU, mnmC, AHA_RS13515, gidB, gidA, trmE
Amino acid/polyamine transporter I, and dGTP metabolic process: AHA_RS01030, AHA_RS01035, AHA_RS01040, AHA_RS01045, AHA_RS13925
Mixed, incl. YidE/YbjL duplication, and Carbon-oxygen lyase activity, acting on polysaccharides: AHA_RS02530, AHA_RS12375, AHA_RS12380, AHA_RS13750, AHA_RS15165
Mixed, incl. Protein transport, and ABC transporter, permease protein, BtuC-like: hutD, AHA_RS04855, AHA_RS04860, hutX, hutZ, AHA_RS04885, hgpB, AHA_RS06220, AHA_RS08580, AHA_RS09920, AHA_RS09930, AHA_RS09935, AHA_RS09940, AHA_RS09945, AHA_RS10015, AHA_RS10020, AHA_RS10025, tonB-1, kup1, AHA_RS11180, AHA_RS13825, btuC, AHA_RS17365, AHA_RS17370, AHA_RS17375, AHA_RS17380, AHA_RS17385, AHA_RS17390, AHA_RS17395, cpoB, pal, tolB, tolA, tolR, tolQ, ybgC, AHA_RS18405, AHA_RS19045, AHA_RS20020, AHA_RS21445, tonB-2, AHA_RS21455, AHA_RS21460, AHA_RS21465, AHA_RS21470, AHA_RS21585, AHA_RS21590, AHA_RS21595, AHA_RS21600, fhuB
Mixed, incl. MotA/TolQ/ExbB proton channel, and TonB, C-terminal: AHA_RS04885, hgpB, AHA_RS06220, AHA_RS09945, AHA_RS10015, AHA_RS10020, AHA_RS10025, tonB-1, kup1, AHA_RS17365, AHA_RS17370, AHA_RS17375, AHA_RS17380, AHA_RS17385, AHA_RS17390, AHA_RS17395, cpoB, pal, tolB, tolA, tolR, tolQ, ybgC, AHA_RS18405, AHA_RS19045, AHA_RS20020, AHA_RS21445, tonB-2, AHA_RS21455, AHA_RS21460, AHA_RS21465, AHA_RS21470
Mixed, incl. TonB, C-terminal, and MotA/TolQ/ExbB proton channel family: AHA_RS04885, hgpB, AHA_RS06220, AHA_RS09945, AHA_RS17365, AHA_RS17370, AHA_RS17375, AHA_RS17380, AHA_RS17385, AHA_RS17390, AHA_RS17395, AHA_RS19045, AHA_RS20020, AHA_RS21445, tonB-2, AHA_RS21455, AHA_RS21460, AHA_RS21465, AHA_RS21470
Mixed, incl. MotA/TolQ/ExbB proton channel family, and Protein of unknown function (DUF3450): AHA_RS17365, AHA_RS17370, AHA_RS17375, AHA_RS17380, AHA_RS17385, AHA_RS17390, AHA_RS17395, AHA_RS21445, tonB-2, AHA_RS21455, AHA_RS21460, AHA_RS21465, AHA_RS21470
MotA/TolQ/ExbB proton channel family, and Protein of unknown function (DUF3450): AHA_RS17370, AHA_RS17375, AHA_RS17380, AHA_RS17385, AHA_RS17390
MotA/TolQ/ExbB proton channel family, and Gram-negative bacterial TonB protein: tonB-2, AHA_RS21455, AHA_RS21460, AHA_RS21465, AHA_RS21470
TonB-dependent receptor-like, and TonB, C-terminal: AHA_RS04885, hgpB, AHA_RS06220, AHA_RS09945, AHA_RS19045, AHA_RS20020
Mixed, incl. Biopolymer transport protein ExbD/TolR, and MotA/TolQ/ExbB proton channel: AHA_RS10015, AHA_RS10020, AHA_RS10025, tonB-1, kup1, cpoB, pal, tolB, tolA, tolR, tolQ, ybgC, AHA_RS18405
Mixed, incl. WD40-like beta propeller, and Biopolymer transport protein ExbD/TolR: cpoB, pal, tolB, tolR, tolQ
Mixed, incl. Potassium transporter, and Gram-negative bacterial TonB protein: AHA_RS10015, AHA_RS10020, AHA_RS10025, tonB-1, kup1
Mixed, incl. ABC transporter, permease protein, BtuC-like, and Periplasmic binding protein: hutD, AHA_RS04855, AHA_RS04860, hutX, hutZ, AHA_RS08580, AHA_RS09920, AHA_RS09930, AHA_RS09935, AHA_RS09940, AHA_RS13825, btuC, AHA_RS21585, AHA_RS21590, AHA_RS21595, AHA_RS21600, fhuB
